# Protein modification > lipidation > glycophosphatidylinositol (GPI) anchor addition > GPI pre-assembly > GPI N-acetylglucosamine transferase complex > component PIG-P

Organism: Oryza alta
Source: MapMan bin assignment (PLAZA 5.0)

Genes assigned to this bin (1):
- GWHGAZTO075635

Identifier: 18.3.4.1.1.4
Parent bin: Protein modification > lipidation > glycophosphatidylinositol (GPI) anchor addition > GPI pre-assembly > GPI N-acetylglucosamine transferase complex
